Fatty acid beta-oxidation in Flavilitoribacter nigricans DSM 23189 = NBRC 102662

Class: Lipid metabolism. Proteins placed by automatic annotation (unreviewed entries).

Member: 3-hydroxyacyl-CoA dehydrogenase (EC 1.1.1.35). Genes: CRP01_21610 (A0A2D0N7W3), CRP01_18620 (A0A2D0NA50)
  a (3S)-3-hydroxyacyl-CoA + NAD(+) = a 3-oxoacyl-CoA + NADH + H(+) [RHEA:22432]
Other members. Genes: CRP01_34535 (A0A2D0N037), CRP01_18830 (A0A2D0N981)
